Organism: Sinirhodobacter HNIBRBA609, genome GCF_027594485.1 (Alphaproteobacteria); 3 of 5 orthologous groups of one pathway present.

- XapA, Purine nucleoside phosphorylase (COG0005; EC 2.4.2.1): O5O51_RS12795 (WP_301653984.1, 290 aa), O5O51_RS13205 (WP_301654021.1, 266 aa)
- Apt, Adenine/guanine phosphoribosyltransferases (COG0503; EC 2.4.2.7): O5O51_RS06350 (WP_260011141.1, 168 aa), O5O51_RS12800 (WP_218628749.1, 176 aa)
- HptA, Hypoxanthine-guanine phosphoribosyltransferase (COG0634; EC 2.4.2.8): O5O51_RS07405 (WP_218629086.1, 183 aa)
Not found in this genome: DeoD (COG0813), Hpt1 (COG2236)

Pathway or system: Purine salvage.
